A KEGG organism pathway
Organism: Etheostoma spectabile (orangethroat darter) (Eukaryotes > Animals > Fishes > other Teleostei)
Genes are placed on KEGG's reference pathway by orthology. The organism may not use every step.

Genes:
- 116673977: dipeptidyl peptidase 4-like [K01278; EC 3.4.14.5]
- fap (116698017): dipeptidyl peptidase 4-like [K01278; EC 3.4.14.5]
- egfra (116698815): epidermal growth factor receptor [K04361; EC 2.7.10.1]
- cldn11a (116670463): claudin-11-like [K06087]
- cldn20 (116670500): claudin-20 [K06087]
- cldn23l (116670559): claudin-23-like [K06087]
- 116673843: claudin-10-like [K06087]
- 116673844: claudin-10-like [K06087]
- cldn10d (116673848): claudin-10-like [K06087]
- 116673850: claudin-10-like isoform X1 [K06087]
- 116673932: claudin-34-like [K06087]
- 116676292: claudin-10-like [K06087]
- 116676591: claudin-14-like [K06087]
- cldn15la (116677791): claudin-15-like [K06087]
- 116679292: claudin-11-like [K06087]
- 116686989: claudin-4-like [K06087]
- cldnf (116686990): claudin-4-like [K06087]
- 116686994: claudin-9-like [K06087]
- 116686995: claudin-4-like [K06087]
- 116686996: claudin-3-like [K06087]
- 116686997: claudin-3-like [K06087]
- 116686998: claudin-4-like [K06087]
- cldnj (116686999): claudin-4-like [K06087]
- 116687000: claudin-4-like [K06087]
- cldna (116687002): claudin-4-like [K06087]
- cldn8.2 (116687063): claudin-8-like [K06087]
- cldn8.1 (116687065): claudin-8-like [K06087]
- 116687066: claudin-4-like [K06087]
- cldn5a (116689746): claudin-5 [K06087]
- cldn26 (116689802): putative claudin-24 [K06087]
- cldn12 (116691674): claudin-12 [K06087]
- 116695062: claudin-18-like isoform X1 [K06087]
- 116695598: putative claudin-24 [K06087]
- cldn34a (116696077): claudin-34-like [K06087]
- 116696080: putative claudin-24 [K06087]
- 116696128: claudin-19-like [K06087]
- cldn10l2 (116697910): claudin-10-like [K06087]
- 116697912: claudin-10-like isoform X1 [K06087]
- 116698390: claudin-14-like [K06087]
- 116698718: claudin-9-like [K06087]
- cldn18 (116699061): claudin-18-like [K06087]
- cldn1 (116699617): claudin-1-like [K06087]
- 116700374: claudin-4-like [K06087]
- cldnb (116700376): claudin-4-like [K06087]
- 116700377: claudin-4-like [K06087]
- 116700378: claudin-like protein ZF-A89 [K06087]
- cldn29 (116700379): claudin-4-like [K06087]
- 116700380: claudin-4-like [K06087]
- cldn7 (116700419): claudin-7 [K06087]
- cldn2 (116700577): claudin-9-like [K06087]
- cldn15b (116700642): claudin-15-like [K06087]
- cldn3c (116700839): claudin-4-like [K06087]
- cldn3d (116700915): claudin-4-like [K06087]
- cldn35 (116701183): claudin-4-like [K06087]
- cldnk (116702560): claudin-4-like [K06087]
- cldni (116703318): claudin-4-like [K06087]
- cldn23.1 (116704673): claudin-23-like [K06087]
- 116706815: claudin-20-like [K06087]
- cldn15a (116706891): claudin-15 [K06087]
- cldn7a (116707411): claudin-7-A [K06087]
- 116675169: occludin [K06088]
- oclnb (116686292): occludin [K06088]
- si:ch73-61d6.3 (116695320): occludin [K06088]
- zgc:154006 (116699073): occludin [K06088]
- oclna (116704406): occludin [K06088]
- hspg2 (116691957): basement membrane-specific heparan sulfate proteoglycan core protein isoform X1 [K06255]
- cd9b (116673367): CD9 antigen-like isoform X1 [K06460]
- cd9a (116694018): CD9 antigen-like isoform X1 [K06460]
- cd9r (116703543): CD9 antigen-like isoform X1 [K06460]
- 116671711: CD63 antigen-like [K06497]
- cd63 (116692085): CD63 antigen [K06497]
- cd81 (116686020): CD81 antigen [K06508]
- 116693680: CD81 antigen-like [K06508]
- lamp2 (116696735): lysosome-associated membrane glycoprotein 2 isoform X1 [K06528]
- lamp1a (116697212): lysosome-associated membrane glycoprotein 1 [K06528]
- lamp1b (116697794): lysosome-associated membrane glycoprotein 1-like [K06528]
- epcam (116705736): epithelial cell adhesion molecule [K06737]
- tsg101a (116694260): tumor susceptibility gene 101 protein-like [K12183]
- chmp4ba (116687625): charged multivesicular body protein 4b [K12194]
- 116693017: charged multivesicular body protein 4b-like [K12194]
- 116693467: charged multivesicular body protein 4b-like isoform X1 [K12194]
- 116693468: charged multivesicular body protein 4b-like isoform X1 [K12194]
- 116693431: vacuolar protein sorting-associated protein 4A [K12196]
- 116693432: vacuolar protein sorting-associated protein 4A [K12196]
- 116695619: vacuolar protein sorting-associated protein 4B-like [K12196]
- vps4b (116699319): vacuolar protein sorting-associated protein 4B isoform X1 [K12196]
- 116693459: charged multivesicular body protein 1a [K12197]
- 116693460: charged multivesicular body protein 1a [K12197]
- 116696876: charged multivesicular body protein 1b-like [K12197]
- chmp1b (116700325): charged multivesicular body protein 1b [K12197]
- pdcd6ip (116701762): programmed cell death 6-interacting protein isoform X1 [K12200]
- ldlrb (116694965): low-density lipoprotein receptor-like isoform X1 [K12473]
- ldlra (116702263): low-density lipoprotein receptor 1-like [K12473]
- scarb1 (116686200): scavenger receptor class B member 1 [K13885]
- 116670480: sodium/bile acid cotransporter-like [K14341]
- slc10a1 (116706063): sodium/bile acid cotransporter-like [K14341]
- chmp7 (116690389): charged multivesicular body protein 7 [K15053]
- ist1 (116681764): IST1 homolog isoform X1 [K19476]

The pathway described above: Virion - Hepatitis viruses - Etheostoma spectabile (orangethroat darter)
KEGG pathway esp03272
Class: Genetic Information Processing > Information processing in viruses
